# JAK-STAT signaling pathway - Heterocephalus glaber (naked mole-rat)
KEGG pathway hgl04630
Organism: Heterocephalus glaber (naked mole-rat) (Eukaryotes > Animals > Mammals > Rodents)
Projected from a reference pathway through KEGG orthologs, so not all of it need apply to this organism.
Class: Environmental Information Processing > Signal transduction

The Janus kinase/signal transducers and activators of transcription (JAK/STAT) pathway is one of a handful of pleiotropic cascades used to transduce a multitude of signals for development and homeostasis in animals, from humans to flies. In mammals, the JAK/STAT pathway is the principal signaling mechanism for a wide array of cytokines and growth factors. Following the binding of cytokines to their cognate receptor, STATs are activated by members of the JAK family of tyrosine kinases. Once activated, they dimerize and translocate to the nucleus and modulate the expression of target genes. In addition to the activation of STATs, JAKs mediate the recruitment of other molecules such as the MAP kinases, PI3 kinase etc. These molecules process downstream signals via the Ras-Raf-MAP kinase and PI3 kinase pathways which results in the activation of additional transcription factors.

## Interactions and regulation (reference wiring, genes placed by orthology)
- Key: -> activation, -| inhibition, => induced expression, =| repressed expression, --- binding, -+- dissociation, ..> indirect effect, -/- lost interaction, ... state change.
- Il2 group (Il2, Il4, Il7, Il9, Il15, Il21) -> the complex of Il2ra group (Il2ra, Il2rb, Il2rg, Il4r, Il7r, Il9r, Il15ra, Il21r, Crlf2) + Jak1/Jak3
- the complex of Il2ra group + Jak1/Jak3 -> Stat1 group (Stat1, Stat3, Stat5b, Stat6) (phosphorylation)
- Stat1 group ... Stat1 group
- Stat1 group => Cish; Socs1 group (Socs1, Socs2, Socs3, Socs4, Socs5, Socs6, Socs7, 101706091 [SOCS6_7]); Bcl2; Bcl2l1/101720105 [BCL2L1]; Mcl1; Pim1; Myc; Ccnd1/Ccnd2/Ccnd3; Cdkn1a; Aox4/Aox1/LOC101710340; Gfap
- Cish -| Stat1 group; Stat5b; Stat1/Stat3/Stat6; Stat3; Stat3/Stat4; Stat3/Stat5b; Stat1/Stat2; Stat1/Stat3
- Stat3 ... Stat3
- Stat3 => Cish; Socs1 group; Bcl2; Bcl2l1/101720105 [BCL2L1]; Mcl1; Pim1; Myc; Ccnd1/Ccnd2/Ccnd3; Cdkn1a; Aox4/Aox1/LOC101710340; Gfap
- Socs1 group -| Jak1/Jak3; Jak2; the complex of Jak1/Jak2 + Tyk2; the complex of Jak1/Jak3 + Tyk2; the complex of Jak2 + Tyk2; the complex of Jak1 + Tyk2; Jak1/Jak2
- Jak1/Jak3 -> Ptpn11; Pik3ca group (Pik3ca, Pik3cb, Pik3cd, Pik3r2, Pik3r3, Pik3r1) (phosphorylation)
- Pik3ca group -> Akt1/Akt2/Akt3 (indirect effect)
- Akt1/Akt2/Akt3 -> Mtor (indirect effect)
- the complex of Jak1/Jak3 + Tyk2 -> Ptpn11; Pik3ca group (phosphorylation)
- the complex of Jak1/Jak2 + Tyk2 -> Ptpn11; Pik3ca group (phosphorylation)
- Jak2 -> Ptpn11; Pik3ca group (phosphorylation)
- the complex of Jak1 + Tyk2 -> Ptpn11; Pik3ca group (phosphorylation)
- the complex of Jak2 + Tyk2 -> Ptpn11; Pik3ca group (phosphorylation)
- Jak1/Jak2 -> Ptpn11; Pik3ca group (phosphorylation)
- Stat1/Stat3/Stat6 ... Stat1/Stat3/Stat6
- Stat1/Stat3/Stat6 => Cish; Socs1 group; Bcl2; Bcl2l1/101720105 [BCL2L1]; Mcl1; Pim1; Myc; Ccnd1/Ccnd2/Ccnd3; Cdkn1a; Aox4/Aox1/LOC101710340; Gfap
- Stat5b ... Stat5b
- Stat5b => Cish; Socs1 group; Bcl2; Bcl2l1/101720105 [BCL2L1]; Mcl1; Pim1; Myc; Ccnd1/Ccnd2/Ccnd3; Cdkn1a; Aox4/Aox1/LOC101710340; Gfap
- Stat1/Stat2 ... Stat1/Stat2
- Stat1/Stat2 => Cish; Socs1 group; Bcl2; Bcl2l1/101720105 [BCL2L1]; Mcl1; Pim1; Myc; Ccnd1/Ccnd2/Ccnd3; Cdkn1a; Aox4/Aox1/LOC101710340; Gfap
- Stat3/Stat5b ... Stat3/Stat5b
- Stat3/Stat5b => Cish; Socs1 group; Bcl2; Bcl2l1/101720105 [BCL2L1]; Mcl1; Pim1; Myc; Ccnd1/Ccnd2/Ccnd3; Cdkn1a; Aox4/Aox1/LOC101710340; Gfap
- Stat3/Stat4 ... Stat3/Stat4
- Stat3/Stat4 => Cish; Socs1 group; Bcl2; Bcl2l1/101720105 [BCL2L1]; Mcl1; Pim1; Myc; Ccnd1/Ccnd2/Ccnd3; Cdkn1a; Aox4/Aox1/LOC101710340; Gfap
- Stat1/Stat3 ... Stat1/Stat3
- Stat1/Stat3 => Cish; Socs1 group; Bcl2; Bcl2l1/101720105 [BCL2L1]; Mcl1; Pim1; Myc; Ccnd1/Ccnd2/Ccnd3; Cdkn1a; Aox4/Aox1/LOC101710340; Gfap
- Stat1/Stat3 ... Stat1/Stat3
- Stat1/Stat3 => Cish; Socs1 group; Bcl2; Bcl2l1/101720105 [BCL2L1]; Mcl1; Pim1; Myc; Ccnd1/Ccnd2/Ccnd3; Cdkn1a; Aox4/Aox1/LOC101710340; Gfap
- Ptpn2 -| Jak1/Jak3; Jak2; the complex of Jak1/Jak2 + Tyk2; the complex of Jak1/Jak3 + Tyk2; the complex of Jak2 + Tyk2; the complex of Jak1 + Tyk2; Jak1/Jak2 (dephosphorylation)
- Ptpn6 -| Jak1/Jak3; Jak2; the complex of Jak1/Jak2 + Tyk2; the complex of Jak1/Jak3 + Tyk2; the complex of Jak2 + Tyk2; the complex of Jak1 + Tyk2; Jak1/Jak2 (dephosphorylation)
- Stam/Stam2/101723984 [STAM] -> Jak1/Jak3; Jak2; the complex of Jak1/Jak2 + Tyk2; the complex of Jak1/Jak3 + Tyk2; the complex of Jak2 + Tyk2; the complex of Jak1 + Tyk2; Jak1/Jak2
- Il5/Csf2 -> the complex of Jak2 + Il3ra group (Il3ra, Il5ra, Csf2ra, Csf2rb, LOC101698455)
- the complex of Jak2 + Il3ra group -> Stat5b (phosphorylation)
- Il6 group (Il6, Il11, Il13, Il27, Il31, Osm, Lif, Cntf, Ctf1, Clcf1, 101704388 [CTF2]) -> the complex of Jak1/Jak2 + Il4r group (Il4r, Il6r, Il6st, Il11ra, Il13ra1, Il13ra2, Il27ra, Il31ra, Osmr, Lifr, Cntfr) + Tyk2
- the complex of Jak1/Jak2 + Il4r group + Tyk2 -> Stat1/Stat3/Stat6 (phosphorylation)
- Il10 group (Il10, Il19, Il22, Il20, Il24, Il26) -> the complex of Il10ra group (Il10ra, Il10rb, Il20ra, Il20rb, Il22ra1, Il22ra2) + Jak1/Jak3 + Tyk2
- the complex of Il10ra group + Jak1/Jak3 + Tyk2 -> Stat3 (phosphorylation)
- Ptpn2 -| Stat1 group; Stat5b; Stat1/Stat3/Stat6; Stat3; Stat3/Stat4; Stat3/Stat5b; Stat1/Stat2; Stat1/Stat3 (dephosphorylation)
- Pias1 group (Pias1, Pias2, Pias3, Pias4) -| Stat1 group; Stat5b; Stat1/Stat3/Stat6; Stat3; Stat3/Stat4; Stat3/Stat5b; Stat1/Stat2; Stat1/Stat3
- Il12a/Il12b/Il23a -> the complex of Jak2 + Il12rb1/Il12rb2/Il23r + Tyk2
- the complex of Jak2 + Il12rb1/Il12rb2/Il23r + Tyk2 -> Stat3/Stat4 (phosphorylation)
- Gh1 group (Gh1, Prl, Thpo, Csf3, Lep, 106009625 [PRL], 101699327 [PRL]) -> the complex of Jak2 + Epor group (Epor, Ghr, Mpl, Csf3r, Lepr)
- the complex of Jak2 + Epor group -> Stat3/Stat5b (phosphorylation)
- Ifnb1 group (Ifnb1, Ifne, Ifnk, Ifnl2, Ifnl3, LOC101697163, LOC101723869, LOC101719419, LOC101698799) -> the complex of Jak1 + Ifnar1 group (Ifnar1, Ifnar2, Ifnlr1, Il10rb) + Tyk2
- the complex of Jak1 + Ifnar1 group + Tyk2 -> Stat1/Stat2 (phosphorylation)
- Ep300/Crebbp -> Stat1 group; Stat5b; Stat1/Stat3/Stat6; Stat3; Stat3/Stat4; Stat3/Stat5b; Stat1/Stat2; Stat1/Stat3
- Fhl1 ubiquitinates Stat1 group, Stat5b, Stat1/Stat3/Stat6, Stat3, Stat3/Stat4, Stat3/Stat5b, Stat1/Stat2 and Stat1/Stat3
- Ifng -> the complex of Jak1/Jak2 + Ifngr1/Ifngr2
- the complex of Jak1/Jak2 + Ifngr1/Ifngr2 -> Stat1/Stat3 (phosphorylation)
- Egf/Pdgfa/Pdgfb -> the complex of Jak1/Jak2 + Egfr/Pdgfra/Pdgfrb
- the complex of Jak1/Jak2 + Egfr/Pdgfra/Pdgfrb -> Stat1/Stat3 (phosphorylation)
- Irf9 --- Stat1/Stat2
- the complex of Grb2 + Ptpn11 -> Sos1/Sos2
- Sos1/Sos2 -> Hras
- Hras -> Raf1

## Genes
- Il2 (101720581): interleukin 2 [K05429]
- Il4 (101706414): interleukin 4 [K05430]
- Il7 (101713773): interleukin 7 [K05431]
- Il9 (101713016): interleukin 9 [K05432]
- Il15 (101718208): interleukin 15 [K05433]
- Il21 (101720915): interleukin 21 [K05434]
- Il2ra (101696651): interleukin 2 receptor subunit alpha [K05068]
- Il2rb (101726369): interleukin 2 receptor subunit beta [K05069]
- Il2rg (101715243): interleukin 2 receptor subunit gamma [K05070]
- Il4r (101704138): interleukin 4 receptor [K05071]
- Il7r (101710077): interleukin 7 receptor [K05072]
- Il9r (101723734): interleukin 9 receptor [K05073]
- Il15ra (101721276): interleukin 15 receptor subunit alpha [K05074]
- Il21r (101701307): interleukin 21 receptor [K05075]
- Crlf2 (101702063): cytokine receptor-like factor 2 [K05078]
- Il5 (101719528): interleukin 5 [K05428]
- Csf2 (101724943): colony stimulating factor 2 [K05427]
- Il3ra (101696721): interleukin 3 receptor subunit alpha [K04737]
- Il5ra (101701153): interleukin 5 receptor subunit alpha [K05067]
- Csf2ra (101702638): granulocyte-macrophage colony-stimulating factor receptor subunit alpha-like [K05066]
- Csf2rb (101698831): cytokine receptor common subunit beta [K04738]
- LOC101698455 (101698455): cytokine receptor common subunit beta-like [K04738]
- Il6 (101702602): interleukin 6 [K05405]
- Il11 (101706608): interleukin 11 [K05417]
- Il13 (101718152): interleukin 13 [K05435]
- Il27 (101724119): interleukin 27 [K22629]
- Il31 (101697067): interleukin 31 [K22631]
- Osm (101705496): oncostatin M [K05418]
- Lif (101713065): leukemia inhibitory factor [K05419]
- Cntf (101713822): ciliary neurotrophic factor [K05420]
- Ctf1 (101703771): cardiotrophin 1 [K05422]
- 101704388: cardiotrophin-2 [K24382]
- Clcf1 (101706033): cardiotrophin-like cytokine factor 1 [K05421]
- Il6r (101704925): interleukin 6 receptor [K05055]
- Il6st (101703833): interleukin 6 signal transducer [K05060]
- Il11ra (101708949): interleukin 11 receptor subunit alpha [K05056]
- Il13ra1 (101723721): interleukin 13 receptor subunit alpha 1 [K05076]
- Il13ra2 (101725943): interleukin 13 receptor subunit alpha 2 [K05077]
- Il27ra (101699944): interleukin 27 receptor subunit alpha [K19598]
- Il31ra (101704202): interleukin 31 receptor A [K22630]
- Osmr (101696496): oncostatin M receptor [K05057]
- Lifr (101696861): leukemia inhibitory factor receptor alpha [K05058]
- Cntfr (101704145): ciliary neurotrophic factor receptor [K05059]
- Il10 (101708273): interleukin 10 [K05443]
- Il19 (101725985): interleukin 19 [K05444]
- Il22 (101700360): interleukin 22 [K05445]
- Il20 (101707909): interleukin 20 [K22667]
- Il24 (101707178): interleukin 24 [K22668]
- Il26 (101706700): interleukin 26 [K05446]
- Il10ra (101706532): interleukin 10 receptor subunit alpha [K05134]
- Il10rb (101723546): interleukin 10 receptor subunit beta [K05135]
- Il20ra (101699117): interleukin 20 receptor subunit alpha [K05136]
- Il20rb (101721740): interleukin 20 receptor subunit beta [K05137]
- Il22ra1 (101721365): interleukin 22 receptor subunit alpha 1 [K05138]
- Il22ra2 (101698371): interleukin 22 receptor subunit alpha 2 [K05139]
- Il12a (101701392): interleukin 12A [K05406]
- Il12b (101701309): interleukin 12B [K05425]
- Il23a (101707902): interleukin 23 subunit alpha [K05426]
- Il12rb1 (101702338): interleukin 12 receptor subunit beta 1 [K05063]
- Il12rb2 (101717608): interleukin 12 receptor subunit beta 2 [K05064]
- Il23r (101697943): interleukin 23 receptor [K05065]
- Gh1 (101712254): growth hormone 1 [K05438]
- 106009625: prolactin [K05439]
- 101699327: prolactin-like [K05439]
- Prl (101696723): prolactin [K05439]
- Thpo (101705058): thrombopoietin [K06854]
- Csf3 (101698554): colony stimulating factor 3 [K05423]
- Lep (101722703): leptin [K05424]
- Epor (101710668): erythropoietin receptor [K05079]
- Ghr (101716037): growth hormone receptor [K05080]
- Mpl (101707597): MPL proto-oncogene, thrombopoietin receptor [K05082]
- Csf3r (101723599): colony stimulating factor 3 receptor [K05061]
- Lepr (101705981): leptin receptor [K05062]
- LOC101697163 (101697163): interferon alpha-4-like [K05414]
- Ifnb1 (101699042): interferon beta 1 [K05415]
- LOC101723869 (101723869): interferon beta-like [K05415]
- Ifne (101699626): interferon epsilon [K05442]
- Ifnk (101706424): interferon kappa [K05441]
- Ifnl2 (101699159): interferon lambda-2 [K22669]
- LOC101719419 (101719419): interferon lambda-2 [K22669]
- Ifnl3 (101697684): interferon lambda 3 [K22669]
- LOC101698799 (101698799): interferon lambda-2-like [K22669]
- Ifnar1 (101724158): interferon alpha and beta receptor subunit 1 [K05130]
- Ifnar2 (101722391): interferon alpha and beta receptor subunit 2 [K05131]
- Ifnlr1 (101698624): interferon lambda receptor 1 [K05140]
- Ifng (101700722): interferon gamma [K04687]
- Ifngr1 (101709169): interferon gamma receptor 1 [K05132]
- Ifngr2 (101724858): interferon gamma receptor 2 [K05133]
- Egf (106007527): epidermal growth factor [K04357]
- Pdgfa (101725739): platelet derived growth factor subunit A [K04359]
- Pdgfb (101698830): platelet derived growth factor subunit B [K17386]
- Egfr (101723771): epidermal growth factor receptor [K04361; EC 2.7.10.1]
- Pdgfra (101697360): platelet derived growth factor receptor alpha [K04363; EC 2.7.10.1]
- Pdgfrb (101721151): platelet derived growth factor receptor beta [K05089; EC 2.7.10.1]
- Jak1 (101710283): Janus kinase 1 [K11217; EC 2.7.10.2]
- Jak2 (101717708): Janus kinase 2 [K04447; EC 2.7.10.2]
- Jak3 (101715472): Janus kinase 3 [K11218; EC 2.7.10.2]
- Tyk2 (101715782): tyrosine kinase 2 [K11219; EC 2.7.10.2]
- Stat1 (101718902): signal transducer and activator of transcription 1 [K11220]
- Stat2 (101707295): signal transducer and activator of transcription 2 [K11221]
- Stat3 (101721899): signal transducer and activator of transcription 3 [K04692]
- Stat4 (101718558): signal transducer and activator of transcription 4 [K11222]
- Stat5b (101722721): signal transducer and activator of transcription 5B [K11224]
- Stat6 (101725744): signal transducer and activator of transcription 6 [K11225]
- Irf9 (101701338): interferon regulatory factor 9 [K04693]
- Cish (101716746): cytokine inducible SH2 containing protein [K04701]
- Socs1 (101723330): suppressor of cytokine signaling 1 [K04694]
- Socs2 (101716580): suppressor of cytokine signaling 2 [K04695]
- Socs3 (101704157): suppressor of cytokine signaling 3 [K04696]
- Socs4 (101704725): suppressor of cytokine signaling 4 [K04697]
- Socs5 (101703084): suppressor of cytokine signaling 5 [K04698]
- Socs6 (101716336): suppressor of cytokine signaling 6 [K04699]
- Socs7 (101725097): suppressor of cytokine signaling 7 [K04699]
- 101706091: suppressor of cytokine signaling 6 [K04699]
- Bcl2 (101701667): BCL2, apoptosis regulator [K02161]
- Mcl1 (101724340): BCL2 family apoptosis regulator [K02539]
- Bcl2l1 (101713410): BCL2 like 1 [K04570]
- 101720105: bcl-2-like protein 1 [K04570]
- Pim1 (101706236): Pim-1 proto-oncogene, serine/threonine kinase [K04702; EC 2.7.11.1]
- Myc (101704740): v-myc avian myelocytomatosis viral oncogene homolog [K04377]
- Ccnd1 (101712621): cyclin D1 [K04503]
- Ccnd2 (101721480): cyclin D2 [K10151]
- Ccnd3 (101708062): cyclin D3 [K10152]
- Cdkn1a (101710552): cyclin dependent kinase inhibitor 1A [K06625]
- LOC101710340 (101710340): aldehyde oxidase 2-like [K00157; EC 1.2.3.1]
- Aox4 (101722324): aldehyde oxidase-like [K00157; EC 1.2.3.1]
- Aox1 (101722898): aldehyde oxidase 1 [K00157; EC 1.2.3.1]
- Gfap (101707892): glial fibrillary acidic protein [K05640]
- Stam (101717932): signal transducing adaptor molecule [K04705]
- Stam2 (101722782): signal transducing adaptor molecule 2 [K04705]
- 101723984: signal transducing adapter molecule 2-like [K04705]
- Ptpn2 (101725549): protein tyrosine phosphatase, non-receptor type 2 [K18026; EC 3.1.3.48]
- Ptpn6 (101725029): protein tyrosine phosphatase, non-receptor type 6 [K05697; EC 3.1.3.48]
- Ep300 (101711512): E1A binding protein p300 [K04498; EC 2.3.1.48]
- Crebbp (101714025): CREB binding protein [K04498; EC 2.3.1.48]
- Pias1 (101709056): protein inhibitor of activated STAT 1 [K04706; EC 2.3.2.-]
- Pias2 (101709303): protein inhibitor of activated STAT 2 [K16063; EC 2.3.2.-]
- Pias3 (101699952): protein inhibitor of activated STAT 3 [K16064; EC 2.3.2.-]
- Pias4 (101708989): protein inhibitor of activated STAT 4 [K16065; EC 2.3.2.27]
- Fhl1 (101702039): four and a half LIM domains 1 [K14365]
- Ptpn11 (101701336): protein tyrosine phosphatase, non-receptor type 11 [K07293; EC 3.1.3.48]
- Grb2 (101717035): growth factor receptor bound protein 2 [K04364]
- Sos1 (101707893): SOS Ras/Rac guanine nucleotide exchange factor 1 [K03099]
- Sos2 (101701753): SOS Ras/Rho guanine nucleotide exchange factor 2 [K03099]
- Hras (101716053): HRas proto-oncogene, GTPase [K02833]
- Raf1 (101721841): Raf-1 proto-oncogene, serine/threonine kinase [K04366; EC 2.7.11.1]
- Pik3ca (101711934): phosphatidylinositol-4,5-bisphosphate 3-kinase catalytic subunit alpha [K00922; EC 2.7.1.153]
- Pik3cb (101715249): phosphatidylinositol-4,5-bisphosphate 3-kinase catalytic subunit beta [K00922; EC 2.7.1.153]
- Pik3cd (101712941): phosphatidylinositol-4,5-bisphosphate 3-kinase catalytic subunit delta [K00922; EC 2.7.1.153]
- Pik3r2 (101718815): phosphoinositide-3-kinase regulatory subunit 2 [K02649]
- Pik3r3 (101717096): phosphatidylinositol 3-kinase regulatory subunit gamma [K02649]
- Pik3r1 (101703691): phosphoinositide-3-kinase regulatory subunit 1 [K02649]
- Akt1 (101700695): AKT serine/threonine kinase 1 [K04456; EC 2.7.11.1]
- Akt2 (101719164): AKT serine/threonine kinase 2 [K04456; EC 2.7.11.1]
- Akt3 (101701289): AKT serine/threonine kinase 3 [K04456; EC 2.7.11.1]
- Mtor (101725626): mechanistic target of rapamycin [K07203; EC 2.7.11.1]

## Related pathways
- MAPK signaling pathway; Cytokine-cytokine receptor interaction; Cell cycle; Ubiquitin mediated proteolysis; PI3K-Akt signaling pathway; Apoptosis
